# Efhb
Organism: Rattus norvegicus (translated from human by orthology)
Evidence: text mining, prediction, high-throughput screens or automatic expansion of pathway diagrams; not curated as such by hand
Identifier: D3ZTX5

Text-mined or predicted regulation:
1. Transcription factors without a cited paper, each regulates transcription of Efhb: A0A0G2K331, A6IXY6, A6KCI3, Ehf, Foxj2, Foxk2, Irf9, Zeb2 [ReMap, DoRothEA confidence D]; A0A8I5ZMQ8, A6IHU9, E2f4, Egr1, Ets1, Foxa1, Foxp1, Gata2, Gata3, Hnf4a, Prdm14, Runx1, Tal1, Tfap2c, Zfp263 [PAZAR, DoRothEA confidence D]; Fos [JASPAR, PAZAR, DoRothEA confidence C]; Mitf [HOCOMOCO, JASPAR, PAZAR, DoRothEA confidence C]; Nfe2 [JASPAR, ReMap, DoRothEA confidence C]